AGORA2 Anaerostipes hadrus ERR2221199: Purine catabolism
Organism: Anaerostipes hadrus ERR2221199
8 reactions and 6 genes.

1. 5aizc decarboxylase, EC 4.1.1.21
   5-amino-1-(5-phospho-D-ribosyl)imidazole-4-carboxylate + H+ → 5-amino-1-(5-phospho-D-ribosyl)imidazole + CO2  (cytosol)
   Genes: (ERR2221199.contigs.RAST.CDS.1533 and unknown gene) or ERR2221199.contigs.RAST.CDS.1533

2. Purine-Nucleoside Phosphorylase (Deoxyadenosine), EC 2.4.2.1
   2-deoxyadenosine + phosphate ⇌ 2-Deoxy-D-ribose 1-phosphate + Adenine  (cytosol)
   Genes: ERR2221199.contigs.RAST.CDS.2485 or ERR2221199.contigs.RAST.CDS.611

3. Purine-Nucleoside Phosphorylase (Deoxyguanosine), EC 2.4.2.1, 2.4.2.4
   Deoxyguanosine + phosphate ⇌ 2-Deoxy-D-ribose 1-phosphate + Guanine  (cytosol)
   Genes: ERR2221199.contigs.RAST.CDS.611 or ERR2221199.contigs.RAST.CDS.2485

4. Purine-Nucleoside Phosphorylase (Deoxyinosine), EC 2.4.2.1, 2.4.2.4
   Deoxyinosine + phosphate ⇌ 2-Deoxy-D-ribose 1-phosphate + Hypoxanthine  (cytosol)
   Genes: ERR2221199.contigs.RAST.CDS.2485 or ERR2221199.contigs.RAST.CDS.611

5. Purine-Nucleoside Phosphorylase (Inosine), EC 2.4.2.1, 2.4.2.15
   Inosine + phosphate ⇌ Hypoxanthine + alpha-D-Ribose 1-phosphate  (cytosol)
   Genes: ERR2221199.contigs.RAST.CDS.2485 or ERR2221199.contigs.RAST.CDS.611

6. Purine-Nucleoside Phosphorylase (Guanosine), EC 2.4.2.1, 2.4.2.15
   Guanosine + phosphate ⇌ Guanine + alpha-D-Ribose 1-phosphate  (cytosol)
   Genes: ERR2221199.contigs.RAST.CDS.2485 or ERR2221199.contigs.RAST.CDS.611

7. xanthine phosphoribosyltransferase, EC 2.4.2.22, 2.4.2.8
   5-Phospho-alpha-D-ribose 1-diphosphate + Xanthine → Diphosphate + Xanthosine 5-phosphate  (cytosol)
   Genes: ERR2221199.contigs.RAST.CDS.782 or ERR2221199.contigs.RAST.CDS.1885

8. Xanthine:NAD+ Oxidoreductase, EC 1.17.1.4
   H2O + NAD+ + Xanthine → H+ + NADH + Urate  (cytosol)
   Genes: unknown genes and ERR2221199.contigs.RAST.CDS.1881

Genes: ERR2221199.contigs.RAST.CDS.1533, ERR2221199.contigs.RAST.CDS.2485, ERR2221199.contigs.RAST.CDS.611, ERR2221199.contigs.RAST.CDS.782, ERR2221199.contigs.RAST.CDS.1885, ERR2221199.contigs.RAST.CDS.1881